L-kynurenine degradation in Galbibacter orientalis DSM 19592

Class: Amino-acid degradation. Proteins placed by automatic annotation (unreviewed entries).

Sub-pathway: L-alanine and anthranilate from L-kynurenine
Step 1 of 1: kynureninase (EC 3.7.1.3). Genes: kynU (JoomaDRAFT_1903, I3C5K8)
  L-kynurenine + H2O = anthranilate + L-alanine + H(+) [RHEA:16813]
  3-hydroxy-L-kynurenine + H2O = 3-hydroxyanthranilate + L-alanine + H(+) [RHEA:25143]
